Organism: Aeromonas cavernicola. Proteins placed by automatic annotation (unreviewed entries).

Sub-pathway: 2-amino-4-hydroxy-6-hydroxymethyl-7,8-dihydropteridine diphosphate from 7,8-dihydroneopterin triphosphate
Step 3 of 4: dihydroneopterin aldolase (EC 4.1.2.25); 7,8-dihydroneopterin epimerase (EC 5.1.99.8). Genes: folB (CUC53_06580, A0A2H9U6H6)
  7,8-dihydroneopterin = 6-hydroxymethyl-7,8-dihydropterin + glycolaldehyde [RHEA:10540]
  7,8-dihydroneopterin = 7,8-dihydromonapterin [RHEA:45328]

Sub-pathway: 7,8-dihydrofolate from 2-amino-4-hydroxy-6-hydroxymethyl-7,8-dihydropteridine diphosphate and 4-aminobenzoate
Step 1 of 2: dihydropteroate synthase (EC 2.5.1.15). Genes: folP (CUC53_09315, A0A2H9U4V2)
  (7,8-dihydropterin-6-yl)methyl diphosphate + 4-aminobenzoate = 7,8-dihydropteroate + diphosphate [RHEA:19949]
Step 2 of 2: tetrahydrofolate synthase (EC 6.3.2.17); dihydrofolate synthase (EC 6.3.2.12). Genes: CUC53_18280 (A0A2H9U080)
  (6S)-5,6,7,8-tetrahydrofolyl-(gamma-L-Glu)(n) + L-glutamate + ATP = (6S)-5,6,7,8-tetrahydrofolyl-(gamma-L-Glu)(n+1) + ADP + phosphate + H(+) [RHEA:10580]
  7,8-dihydropteroate + L-glutamate + ATP = 7,8-dihydrofolate + ADP + phosphate + H(+) [RHEA:23584]
  (6R)-5,10-methylenetetrahydrofolyl-(gamma-L-Glu)(n) + L-glutamate + ATP = (6R)-5,10-methylenetetrahydrofolyl-(gamma-L-Glu)(n+1) + ADP + phosphate + H(+) [RHEA:51912]
  10-formyltetrahydrofolyl-(gamma-L-Glu)(n) + L-glutamate + ATP = 10-formyltetrahydrofolyl-(gamma-L-Glu)(n+1) + ADP + phosphate + H(+) [RHEA:51904]

Sub-pathway: 5,6,7,8-tetrahydrofolate from 7,8-dihydrofolate
Step 1 of 1: dihydrofolate reductase (EC 1.5.1.3). Genes: CUC53_16565 (A0A2H9U175)
  (6S)-5,6,7,8-tetrahydrofolate + NADP(+) = 7,8-dihydrofolate + NADPH + H(+) [RHEA:15009]

Not placed at a step:
Other members. Genes: folK (CUC53_06645, A0A2H9U6B2), folK (CUC53_06585, A0A2H9U6C2), folK (CUC53_04305, A0A2H9U7J5)

Pathway: tetrahydrofolate biosynthesis (cofactor biosynthesis) in Aeromonas cavernicola.
